# Carbohydrate metabolism > nucleotide sugar biosynthesis > UDP-N-acetylglucosamine biosynthesis

Organism: Aquilegia oxysepala
Source: MapMan bin assignment (PLAZA 5.0)

Carbohydrate metabolism > nucleotide sugar biosynthesis > UDP-N-acetylglucosamine biosynthesis > de novo biosynthesis (9):
Aqoxy1G00460, Aqoxy1G02790, Aqoxy1G02791, Aqoxy2G01202, Aqoxy2G01319, Aqoxy3G03106, Aqoxy3G04338, Aqoxy5G03051, Aqoxy5G04181

Carbohydrate metabolism > nucleotide sugar biosynthesis > UDP-N-acetylglucosamine biosynthesis > salvage biosynthesis (1):
Aqoxy1G01576

Identifier: 3.13.9
Parent bin: Carbohydrate metabolism > nucleotide sugar biosynthesis
Child terms with annotated genes: Carbohydrate metabolism > nucleotide sugar biosynthesis > UDP-N-acetylglucosamine biosynthesis > de novo biosynthesis (9); Carbohydrate metabolism > nucleotide sugar biosynthesis > UDP-N-acetylglucosamine biosynthesis > salvage biosynthesis (1)
